Xam_rpfCGH_CSM_DEGs_workspace (davidoctaviobotero/Xpm_metabolic_model): Transport, extracellular
Organism: Xanthomonas phaseoli pv. manihotis str. CIO151
25 reactions and 14 genes.
The model file names no subsystems; reactions are grouped by the subsystem or pathway that their identifiers have in BiGG, VMH, KEGG or MetaCyc, so a group may be only a fragment of its pathway.

1. Acetaldehyde reversible transport
   Acetaldehyde [cytosol] -> Acetaldehyde [extracellular space]
   Genes: unknown gene

2. 2 oxoglutarate reversible transport via symport
   H+ [extracellular space] + 2-Oxoglutarate [extracellular space] <-> H+ [cytosol] + 2-Oxoglutarate [cytosol]
   Genes: unknown gene

3. Aspartate transport via proton symport (2 H)
   2 H+ [extracellular space] + L-Aspartate [extracellular space] <-> 2 H+ [cytosol] + L-Aspartate [cytosol]
   Genes: 1185660.4.peg.3301

4. Cob(1)alamin transport via ABC system, EC 3.6.3.33
   ATP C10H12N5O13P3 [cytosol] + H2O [cytosol] + H+ [extracellular space] + Cob(I)alamin [extracellular space] -> 2 H+ [cytosol] + ADP C10H12N5O10P2 [cytosol] + Phosphate [cytosol] + Cob(I)alamin [cytosol]
   Genes: unknown genes and 1185660.4.peg.2932 and unknown gene

5. Choline transport via proton symport
   H+ [extracellular space] + Choline C5H14NO [extracellular space] <-> H+ [cytosol] + Choline C5H14NO [cytosol]
   Genes: 1185660.4.peg.753

6. Citrate reversible transport via symport
   H+ [extracellular space] + Citrate [extracellular space] <-> H+ [cytosol] + Citrate [cytosol]
   Genes: 1185660.4.peg.3316

7. CO2 transporter via diffusion
   CO2 [extracellular space] <-> CO2 [cytosol]
   Genes: unknown gene

8. Deoxyadenosine transport in via proton symport
   H+ [extracellular space] + Deoxyadenosine [extracellular space] <-> H+ [cytosol] + Deoxyadenosine [cytosol]
   Genes: unknown gene and 1185660.4.peg.866

9. Deoxycytidine transport in via proton symport
   H+ [extracellular space] + Deoxycytidine [extracellular space] <-> H+ [cytosol] + Deoxycytidine [cytosol]
   Genes: 1185660.4.peg.866

10. Deoxyguanosine transport in via proton symport
   H+ [extracellular space] + Deoxyguanosine [extracellular space] <-> H+ [cytosol] + Deoxyguanosine [cytosol]
   Genes: 1185660.4.peg.866

11. Deoxyinosine transport in via proton symport
   H+ [extracellular space] + Deoxyinosine [extracellular space] <-> H+ [cytosol] + Deoxyinosine [cytosol]
   Genes: 1185660.4.peg.866

12. Deoxyuridine transport in via proton symport
   H+ [extracellular space] + Deoxyuridine [extracellular space] <-> H+ [cytosol] + Deoxyuridine [cytosol]
   Genes: 1185660.4.peg.866

13. Glycerol transport via channel
   Glycerol [extracellular space] <-> Glycerol [cytosol]
   Genes: 1185660.4.peg.639

14. H2O transport via diffusion
   H2O [cytosol] -> H2O [extracellular space]
   Genes: unknown gene

15. H+/K+ gastric/non-gastric P-ATPase and ABC ATPase, EC 3.6.3.10, 3.6.3.12
   ATP C10H12N5O13P3 [cytosol] + H2O [cytosol] + Potassium [extracellular space] -> H+ [cytosol] + ADP C10H12N5O10P2 [cytosol] + Phosphate [cytosol] + Potassium [cytosol]
   Genes: 1185660.4.peg.786 or 1185660.4.peg.785 or 1185660.4.peg.787

16. Proton diffusion
   H+ [extracellular space] <-> H+ [cytosol]
   Genes: unknown gene

17. Malate transport via proton symport (2 H)
   2 H+ [extracellular space] + L-Malate [extracellular space] <-> 2 H+ [cytosol] + L-Malate [cytosol]
   Genes: 1185660.4.peg.3301

18. Ammonia reversible transport
   Ammonium [extracellular space] <-> Ammonium [cytosol]
   Genes: 1185660.4.peg.184

19. Nmntp
   H+ [extracellular space] + NMN C11H14N2O8P [extracellular space] <-> H+ [cytosol] + NMN C11H14N2O8P [cytosol]
   Genes: 1185660.4.peg.3442

20. O2 transport  diffusion
   O2 [extracellular space] <-> O2 [cytosol]
   Genes: unknown gene

21. Phosphate reversible transport via symport
   H+ [extracellular space] + Phosphate [extracellular space] <-> H+ [cytosol] + Phosphate [cytosol]
   Genes: 1185660.4.peg.1751

22. L proline reversible transport via proton symport
   H+ [cytosol] + L-Proline [extracellular space] <-> H+ [extracellular space] + L-Proline [cytosol]
   Genes: 1185660.4.peg.354

23. Pyruvate transport in via proton symport
   H+ [cytosol] + Pyruvate [cytosol] -> H+ [extracellular space] + Pyruvate [extracellular space]
   Genes: unknown gene

24. Sucrose transport in via proton symport
   H+ [extracellular space] + Sucrose C12H22O11 [extracellular space] <-> H+ [cytosol] + Sucrose C12H22O11 [cytosol]
   Genes: xanmn_chr08_0051

25. Uridine transport in via proton symport
   H+ [extracellular space] + Uridine [extracellular space] <-> H+ [cytosol] + Uridine [cytosol]
   Genes: 1185660.4.peg.866

Genes: 1185660.4.peg.3301, 1185660.4.peg.2932, 1185660.4.peg.753, 1185660.4.peg.3316, 1185660.4.peg.866, 1185660.4.peg.639, 1185660.4.peg.786, 1185660.4.peg.785, 1185660.4.peg.787, 1185660.4.peg.184, 1185660.4.peg.3442, 1185660.4.peg.1751, 1185660.4.peg.354, xanmn_chr08_0051